EMBL GEMs Methylibium petroleiphilum PM1: Pentose phosphate pathway
Organism: Methylibium petroleiphilum PM1
7 reactions and 7 genes.
The model file names no subsystems; reactions are grouped by the subsystem or pathway that their identifiers have in BiGG, VMH, KEGG or MetaCyc, so a group may be only a fragment of its pathway.

1. Sedoheptulose 1,7-bisphosphate D-glyceraldehyde-3-phosphate-lyase (FBA3), EC 4.1.2.13
   Sedoheptulose 1,7-bisphosphate <=> Dihydroxyacetone phosphate + D-Erythrose 4-phosphate  (cytosol)
   Genes: WP_011827892.1

2. Transaldolase (TALA), EC 2.2.1.2
   Glyceraldehyde 3-phosphate + Sedoheptulose 7-phosphate <=> D-Erythrose 4-phosphate + D-Fructose 6-phosphate  (cytosol)
   Genes: WP_011830671.1

3. Transketolase (TKT2), EC 2.2.1.1
   D-Erythrose 4-phosphate + D-Xylulose 5-phosphate <=> D-Fructose 6-phosphate + Glyceraldehyde 3-phosphate  (cytosol)
   Genes: WP_011830373.1

4. Transketolase (TKT1), EC 2.2.1.1
   Alpha-D-Ribose 5-phosphate + D-Xylulose 5-phosphate <=> Glyceraldehyde 3-phosphate + Sedoheptulose 7-phosphate  (cytosol)
   Genes: WP_011830373.1

5. Glucose 6 phosphate isomerase (G6PI), EC 5.3.1.9
   D-Glucose 6-phosphate <=> Beta D glucose 6 phosphate  (cytosol)
   Genes: WP_011830670.1

6. Ribose-5-phosphate isomerase (RPI), EC 5.3.1.6
   Alpha-D-Ribose 5-phosphate <=> D-Ribulose 5-phosphate  (cytosol)
   Genes: WP_011829727.1

7. Ribulose 5-phosphate 3-epimerase (RPE), EC 5.1.3.1
   D-Ribulose 5-phosphate <=> D-Xylulose 5-phosphate  (cytosol)
   Genes: WP_011830369.1 or WP_011831039.1

Genes: WP_011827892.1, WP_011830670.1, WP_011830369.1, WP_011831039.1, WP_011829727.1, WP_011830671.1, WP_011830373.1